Organism: Alkalihalophilus pseudofirmus OF4. Proteins placed by automatic annotation (unreviewed entries).

Sub-pathway: 5-aminolevulinate from L-glutamyl-tRNA(Glu)
Step 1 of 2: glutamyl-tRNA reductase (EC 1.2.1.70). Genes: hemA (BpOF4_02945, D3FWC4)
  (S)-4-amino-5-oxopentanoate + tRNA(Glu) + NADP(+) = L-glutamyl-tRNA(Glu) + NADPH + H(+) [RHEA:12344]
Step 2 of 2: glutamate-1-semialdehyde 2,1-aminomutase (EC 5.4.3.8). Genes: hemL (BpOF4_10890, D3FUR1), hemL (BpOF4_02920, D3FWB9)
  (S)-4-amino-5-oxopentanoate = 5-aminolevulinate [RHEA:14265]

Sub-pathway: coproporphyrinogen-III from 5-aminolevulinate
Step 1 of 4: porphobilinogen synthase (EC 4.2.1.24). Genes: alaD (BpOF4_02925, D3FWC0)
  2 5-aminolevulinate = porphobilinogen + 2 H2O + H(+) [RHEA:24064]
Step 2 of 4: hydroxymethylbilane synthase (EC 2.5.1.61). Genes: hemC (BpOF4_02935, D3FWC2)
  4 porphobilinogen + H2O = hydroxymethylbilane + 4 NH4(+) [RHEA:13185]
Step 3 of 4: uroporphyrinogen-III synthase (EC 4.2.1.75). Genes: hemD (BpOF4_02930, D3FWC1)
  hydroxymethylbilane = uroporphyrinogen III + H2O [RHEA:18965]
Step 4 of 4: uroporphyrinogen decarboxylase (EC 4.1.1.37). Genes: hemE (BpOF4_11580, D3FVT7)
  uroporphyrinogen III + 4 H(+) = coproporphyrinogen III + 4 CO2 [RHEA:19865]

Pathway: protoporphyrin-IX biosynthesis (porphyrin-containing compound metabolism) in Alkalihalophilus pseudofirmus OF4.
